Organism: Saccharum spontaneum
Source: MapMan bin assignment (PLAZA 5.0)

Genes assigned to this bin (2):
- Sspon.03G0008780-1A
- Sspon.03G0008780-2C

MapMan bin: Protein biosynthesis > organelle machinery > translation initiation > methionyl-tRNA formyltransferase
Identifier: 17.7.3.1
Parent bin: Protein biosynthesis > organelle machinery > translation initiation
